MapMan bin: Protein homeostasis > ubiquitin-proteasome system > ubiquitin-fold protein deconjugation > ubiquitin deconjugation > UBP deubiquitinase activities > deubiquitinase (UBP12-13)
Species: Amborella trichopoda
Database: MapMan bin assignment (PLAZA 5.0)
Identifier: 19.2.3.1.1.5
Parent bin: Protein homeostasis > ubiquitin-proteasome system > ubiquitin-fold protein deconjugation > ubiquitin deconjugation > UBP deubiquitinase activities

Genes assigned to this bin (1):
- ATR0697G188
